A KEGG organism pathway
Organism: Streptomyces genisteinicus (Prokaryotes > Bacteria > Actinomycetota > Streptomyces)
Derived from the reference map by orthology, which does not show that the pathway is active here.

## Interactions and regulation (reference wiring, genes placed by orthology)
- Key: -> activation, -| inhibition, => induced expression, =| repressed expression, --- binding, -+- dissociation, ..> indirect effect, -/- lost interaction, ... state change.
- IAG43_25415 [penP] -| beta-Lactam antibiotics
- beta-Lactam antibiotics -| IAG43_20525 [mrcA]; mrdA; IAG43_07815 [ftsI]
- beta-Lactam antibiotics -> IAG43_20855 [oppA] group (IAG43_20855 [oppA], IAG43_20885 [oppA], IAG43_20860 [oppB], IAG43_20890 [oppB], IAG43_20865 [oppC], IAG43_20895 [oppC], IAG43_20870 [oppD], IAG43_20900 [oppD], IAG43_20875 [oppF]) (indirect effect)
- IAG43_20855 [oppA] group -> IAG43_10880 [nagZ]/IAG43_21455 [nagZ] (indirect effect)

## Genes
- IAG43_10880: glycoside hydrolase family 3 C-terminal domain-containing protein [K01207; EC 3.2.1.52]
- IAG43_21455: glycoside hydrolase family 3 protein [K01207; EC 3.2.1.52]
- IAG43_20855: ABC transporter substrate-binding protein [K15580]
- IAG43_20885: ABC transporter substrate-binding protein [K15580]
- IAG43_20860: ABC transporter permease [K15581]
- IAG43_20890: ABC transporter permease [K15581]
- IAG43_20865: ABC transporter permease [K15582]
- IAG43_20895: ABC transporter permease [K15582]
- IAG43_20870: ABC transporter ATP-binding protein [K15583]
- IAG43_20900: ABC transporter ATP-binding protein [K15583]
- IAG43_20875: dipeptide ABC transporter ATP-binding protein [K10823]
- IAG43_25415: serine hydrolase [K17836; EC 3.5.2.6]
- bla (IAG43_25425): class
- IAG43_20525: penicillin-binding protein [K05366; EC 2.4.99.28, 3.4.16.4]
- mrdA (IAG43_10315): penicillin-binding protein 2 [K05515; EC 3.4.16.4]
- IAG43_07815: penicillin-binding protein 2 [K03587; EC 3.4.16.4]

This pathway is beta-Lactam resistance - Streptomyces genisteinicus.
KEGG pathway sgj01501
Class: Human Diseases > Drug resistance: antimicrobial

The beta-lactam antibiotics are the most widely used group of antibiotics, which exert their effect by interfering with the structural crosslinking of peptidoglycans in bacterial cell walls. Over the past decades, a rapid increase in the number of beta-lactam-resistant clinical isolates is observed. Bacterial resistance to beta-lactam antibiotics can be achieved by any of the following strategies: producing inactivating enzymes called beta-lactamases, altering the beta-lactam targets of penicillin-binding proteins (PBPs), reducing transport of beta-lactams into the periplasmic space via changes in porins, and using the mechanisms for exclusion of beta-lactams by way of efflux pumps. Resistance may result from intrinsic properties of organisms, through gene mutations, and through plasmid- and transposon-specified genes.
